Organism: Eragrostis curvula
Source: MapMan bin assignment (PLAZA 5.0)

Genes assigned to this bin (5):
EJB05_21130, EJB05_56479, EJB05_37653, EJB05_09437, EJB05_09444

MapMan bin: External stimuli response > pathogen > pattern-triggered immunity (PTI) network > bacterial elicitor response > FLS2-BAK1 flagellin receptor complex > co-receptor kinase component (BAK1)
Identifier: 26.9.1.1.1.2
Parent bin: External stimuli response > pathogen > pattern-triggered immunity (PTI) network > bacterial elicitor response > FLS2-BAK1 flagellin receptor complex
